Siroheme biosynthesis in Silvibacterium bohemicum

Class: Porphyrin-containing compound metabolism. Proteins placed by automatic annotation (unreviewed entries).

Sub-pathway: sirohydrochlorin from precorrin-2
Step 1 of 1: precorrin-2 dehydrogenase (EC 1.3.1.76). Genes: HNQ77_003970 (A0A841JXX2)
  precorrin-2 + NAD(+) = sirohydrochlorin + NADH + 2 H(+) [RHEA:15613]
